A KEGG organism pathway
Organism: Seriola dumerili (greater amberjack) (Eukaryotes > Animals > Fishes > other Teleostei)
Projected from a reference pathway through KEGG orthologs, so not all of it need apply to this organism.

Genes
* 111234927: C4b-binding protein alpha chain-like isoform X1 [K04007]
* 111224093: CD276 antigen-like [K05412]
* vsig8b (111230700): coxsackievirus and adenovirus receptor homolog [K06788]

This pathway is Virion - Adenovirus - Seriola dumerili (greater amberjack).
KEGG pathway sdu03267
Class: Genetic Information Processing > Information processing in viruses
